498199.7 (emmamglass/ProbioticsAndWomensHealth): Pentose phosphate pathway
Organism: Dietzia cercidiphylli
17 reactions and 22 genes.
The model file names no subsystems; reactions are grouped by the subsystem or pathway that their identifiers have in BiGG, VMH, KEGG or MetaCyc, so a group may be only a fragment of its pathway.
Identifiers like dpc:A6048_08510 are KEGG genes, often of other species, which seem to stand in for this genome's matching genes.

1. 6-phosphoglucose dehydrogenase, EC 1.1.1.49
   beta-D-Glucose 6-phosphate + NADP <-> 6-phospho-D-glucono-1-5-lactone + NADPH + H+  (cytosol)
   Genes: dpc:A6048_08510

2. 6-Phosphogluconolactonase, EC 3.1.1.31
   H2O + 6-phospho-D-glucono-1-5-lactone <-> H+ + 6-Phospho-D-gluconate  (cytosol)
   Genes: cfl:Cfla_1938 or dpc:A6048_08520

3. Phosphogluconate Dehydrogenase (Decarboxylating), EC 1.1.1.351, 1.1.1.44
   6-Phospho-D-gluconate + NADP <-> D-Ribulose5-phosphate + NADPH + CO2  (cytosol)
   Genes: mkr:MKOR_00050 or sal:Sala_0114 or diz:CT688_07670 or snu:SPNA45_01674

4. 5-phosphoribose isomerase, EC 5.3.1.6
   ribose-5-phosphate <-> D-Ribulose5-phosphate  (cytosol)
   Genes: dpc:A6048_05450

5. Erythrose-4-Phosphate Epimerase, EC 5.1.3.1
   D-Ribulose5-phosphate <-> D-Xylulose5-phosphate  (cytosol)
   Genes: dpc:A6048_08590

6. Transketolase, EC 2.2.1.1
   D-Xylulose5-phosphate + alpha-D-Ribose 5-phosphate <-> Glyceraldehyde3-phosphate + Sedoheptulose7-phosphate  (cytosol)
   Genes: diz:CT688_08250

7. Transaldolase, EC 2.2.1.2
   Sedoheptulose7-phosphate + Glyceraldehyde3-phosphate <-> D-fructose-6-phosphate + D-Erythrose4-phosphate  (cytosol)
   Genes: diz:CT688_08255

8. D-Fructose 6-phosphate:D-glyceraldehyde-3-phosphate glycolaldehyde transferase, EC 2.2.1.1
   D-Xylulose5-phosphate + D-Erythrose4-phosphate <-> Glyceraldehyde3-phosphate + 6-O-phosphonato-beta-D-fructofuranose  (cytosol)
   Genes: diz:CT688_08250

9. 2-Deoxy-D-Ribose-5-Phosphate Acetaldehyde-Lyase (D-Glyceraldehyde-3-Phosphate-Forming), EC 4.1.2.4
   deoxyribose-5-phosphate <-> Acetaldehyde + Glyceraldehyde3-phosphate  (cytosol)
   Genes: diz:CT688_13820

10. Gluconokinase, EC 2.7.1.12
   GLCN + ATP <-> ADP + H+ + 6-Phospho-D-gluconate  (cytosol)
   Genes: dpc:A6048_05145

11. ATP:(R)-glycerate 2-phosphotransferase, EC 2.7.1.-, 2.7.1.165, 2.7.1.31
   ATP + Glycerate <-> 2-Phospho-D-glycerate + ADP + H+  (cytosol)
   Genes: dpc:A6048_01190 or caer:CSV91_07250

12. ATP:2-dehydro-3-deoxy-D-gluconate 6-phosphotransferase, EC 2.7.1.45
   2-keto-3-deoxygluconate + ATP <-> 2-Dehydro-3-deoxy-D-galactonate 6-phosphate + ADP + H+  (cytosol)
   Genes: llp:GH975_03455

13. Phosphoglucomutase, EC 5.4.2.2, 5.4.2.7
   Ribose 1-phosphate <-> alpha-D-Ribose 5-phosphate  (cytosol)
   Genes: salx:SALLE_v1c03860

14. D-glucose:ubiquinone oxidoreductase, EC 1.1.5.2
   Q + ALPHA-D-GLUCOSE <-> Gluconolactone + QH2  (cytosol)
   Genes: hma:pNG7073 or tth:TT_C0202

15. Ribokinase, EC 2.7.1.15
   ATP + D-Ribose <-> ADP + H+ + ribose-5-phosphate  (cytosol)
   Genes: hbo:Hbor_09670 or pvl:AOB99_08105

16. 5-phosphoribose pyrophosphorylase, EC 2.7.6.1
   ribose-5-phosphate + ATP <-> AMP + H+ + PRPP  (cytosol)
   Genes: diz:CT688_11075

17. Deoxyribokinase, EC 2.7.1.15
   ADP + H+ + deoxyribose-5-phosphate <-> Thyminose + ATP  (cytosol)
   Genes: hbo:Hbor_09670 or pvl:AOB99_08105